dopamine transporter deficiency syndrome
Mus musculus, Rat Genome Database disease ontology annotations

A movement disease characterized by parkinsonism-dystonia including tremor, progressive bradykinesia, and dystonic posturing that has material basis in mutation in the SLC6A3 gene on chromosome 5p15.33.

Identifier: DOID:0070487
Synonyms: DTDS; Parkinsonism-Dystonia, Infantile; PKDYS
Parent terms: is a autosomal genetic disease; is a Parkinson's disease; is a dystonia
Child terms with annotated genes: classic dopamine transporter deficiency syndrome (1); infantile parkinsonism-dystonia 2 (2); Parkinsonism-Dystonia, Childhood-Onset, 3 (1)
Evidence codes: ISO sequence orthology

Genes annotated directly (2):
- Drd1 (dopamine receptor D1): ISO from ClinVar PMID:25741868
- Slc6a3 (solute carrier family 6 (neurotransmitter transporter, dopamine), member 3): ISO from ClinVar PMID:10762168; ISO from CTD PMID:27555326

Further genes annotated to more specific terms (3):
- Gata1 (GATA binding protein 1)
- Slc18a2 (solute carrier family 18 (vesicular monoamine), member 2)
- Wars2 (tryptophanyl tRNA synthetase 2 (mitochondrial))
